EMBL GEMs Aquimarina latercula DSM 2041, a genome-scale metabolic model of Aquimarina latercula DSM 2041: subsystems with one or two reactions
The model file names no subsystems; reactions are grouped by the subsystem or pathway that their identifiers have in BiGG, VMH, KEGG or MetaCyc, so a group may be only a fragment of its pathway.

1. 2 succinyl 6 hydroxy 2 4 cyclohexadiene 1 carboxylate synthase, EC 2.2.1.9, 2.5.1.64, 4.1.1.71
   2-Oxoglutarate + H+ + Isochorismate -> 2-Succinyl-6-hydroxy-2,4-cyclohexadiene-1-carboxylate + CO2 + Pyruvate  (cytosol)
   Genes: WP_027391684.1
Subsystem: Ubiquinone and other terpenoid-quinone biosynthesis

1. 3-oxoadipyl-CoA thiolase, EC 2.3.1.174
   CoA + 3-Oxoadipyl-CoA -> Acetyl-CoA + Succinyl-CoA  (cytosol)
   Genes: WP_027395279.1
Subsystem: Benzoate degradation

1. Acetyl-CoA synthase (propionate), EC 6.2.1.17
   ATP + CoA + Propionate (n-C3:0) -> AMP + Propanoyl-CoA + Diphosphate  (cytosol)
   Genes: WP_027393967.1
2. Propionyl-CoA carboxylase, EC 6.4.1.3
   ATP + Bicarbonate + Propanoyl-CoA -> ADP + H+ + (S)-Methylmalonyl-CoA + Phosphate  (cytosol)
   Genes: WP_027391993.1 or (WP_027391991.1 and WP_027391993.1)
Subsystem: Propanoate metabolism

1. Acylphosphatase (2), EC 3.6.1.7
   Acetyl phosphate + H2O -> Acetate + H+ + Phosphate  (cytosol)
   Genes: WP_027395768.1
Subsystem: Pyruvate Met

1. Adenylate kinase (d form)
   DAMP + DATP <-> 2 DADP  (cytosol)
   Genes: WP_081415575.1
2. Sulfate adenylyltransferase, EC 2.7.7.4
   ATP + H+ + Sulfate -> Adenosine 5'-phosphosulfate + Diphosphate  (cytosol)
   Genes: WP_027393073.1 and WP_051336111.1
Subsystem: Nucleotides

1. 4 amino 5 hydroxymethyl 2 methylpyrimidine synthetase
   5-amino-1-(5-phospho-D-ribosyl)imidazole + H2O -> 4-Amino-5-hydroxymethyl-2-methylpyrimidine + Glycolaldehyde + 0.5 O2 + Phosphate  (cytosol)
   Genes: WP_027394818.1
Subsystem: Coenzymes and prosthetic groups

1. Phosphoribosylaminoimidazole carboxylase, EC 4.1.1.21
   5-amino-1-(5-phospho-D-ribosyl)imidazole + CO2 <-> 5-amino-1-(5-phospho-D-ribosyl)imidazole-4-carboxylate + H+  (cytosol)
   Genes: WP_027392605.1 and WP_027392606.1
Subsystem: IMP Biosynthesis

1. Alcohol dehydrogenase  glycerol  NADP, EC 1.1.1.72
   D-Glyceraldehyde + H+ + NADPH -> Glycerol + NADP+  (cytosol)
   Genes: WP_027393292.1 or WP_027394754.1
2. D-Glyceraldehyde dehydrogenase, EC 1.2.1.3
   D-Glyceraldehyde + H2O + NAD+ -> (R)-Glycerate + 2 H+ + NADH  (cytosol)
   Genes: WP_027393714.1
Subsystem: Glycerolipid metabolism

1. Peroxidase (multiple substrates), EC 1.11.1.7
   Hydrogen peroxide + Methanol -> Formaldehyde + 2 H2O  (cytosol)
   Genes: WP_051335951.1
2. Aldehyde dehydrogenase  formaldehyde  NAD, EC 1.2.1.46
   Formaldehyde + H2O + NAD+ -> Formate + 2 H+ + NADH  (cytosol)
   Genes: WP_027395202.1
Subsystem: Redox Metabolism

1. Aldehyde dehydrogenase (indole-3-acetaldehyde, NAD), EC 1.2.1.3
   H2O + NAD+ + Indole 3 acetaldehyde -> 2 H+ + NADH + Indole 3 acetate  (cytosol)
   Genes: WP_027393714.1
Subsystem: Tryptophan metabolism

1. Amylose hydrolysis by alpha-1,4-amylase
   199 H2O + Amylose (n=300 repeat units, alpha-1,4-glc) -> 100 D-Glucose + 100 Maltose  (extracellular space)
   Genes: WP_027394064.1
Subsystem: Starch metabolism

1. Arginase, EC 3.5.3.1
   L-Arginine + H2O -> Ornithine + Urea  (cytosol)
   Genes: WP_027392115.1
Subsystem: Urea cycle/amino group metabolism

1. Betaine-aldehyde dehydrogenase, EC 1.2.1.8
   Betaine aldehyde + H2O + NAD+ -> Glycine betaine + 2 H+ + NADH  (cytosol)
   Genes: WP_027392989.1 or WP_027395869.1
2. Glycine-cleavage complex, EC 1.4.4.2
   Glycine + H+ + Lipoylprotein -> CO2 + S Aminomethyldihydrolipoylprotein  (cytosol)
Subsystem: Glycine, serine and threonine metabolism

1. Betaine-aldehyde dehydrogenase, EC 1.2.1.8
   Betaine aldehyde + H2O + NADP+ -> Glycine betaine + 2 H+ + NADPH  (cytosol)
   Genes: WP_027395869.1
2. CHOLINE-SULFATASE-RXN, EC 3.1.6.6
   H2O + Choline sulfate -> Choline + H+ + Sulfate  (cytosol)
   Genes: WP_027395878.1
Subsystem: Alternate Carbon and Nitrogen source, Amines and Polyamines Metabolism

1. Choline sulfate ABC transporter
   ATP [cytosol] + H2O [cytosol] + Choline sulfate [periplasm] -> ADP [cytosol] + H+ [cytosol] + Phosphate [cytosol] + Choline sulfate [cytosol]
Subsystem: Transport, ABC system

1. Menauinol oxidase  72 protons
   4 H+ [cytosol] + 0.5 O2 [cytosol] + Menaquinol 7 [cytosol] -> H2O [cytosol] + 4 H+ [extracellular space] + Menaquinone 7 [cytosol]
2. NADH dehydrogenase  Menaquinone 7  no proton
   H+ + NADH + Menaquinone 7 -> NAD+ + Menaquinol 7  (cytosol)
   Genes: WP_027392161.1
Subsystem: Membrane bioenergetics

1. Deoxyadenosine kinase, EC 2.7.1.76
   ATP + Deoxyadenosine -> ADP + DAMP + H+  (cytosol)
   Genes: WP_027393042.1
2. Deoxyguanosine kinase, EC 2.7.1.113, 2.7.1.145, 2.7.1.74
   ATP + Deoxyguanosine -> ADP + DGMP + H+  (cytosol)
   Genes: WP_027393503.1
Subsystem: Purine metabolism

1. Dihydroneopterin aldolase
   Dihydroneopterin -> Glycolaldehyde + 2 Amino 4 hydroxy 6 hydroxymethyl 7 8 dihydropteridine  (cytosol)
   Genes: WP_027394509.1
2. PABB, EC 2.6.1.85
   Chorismate + Ammonium -> 4-amino-4-deoxychorismate + H2O  (cytosol)
   Genes: WP_027395678.1
Subsystem: Folate biosynthesis

1. DHORD3, EC 1.3.3.1
   (S)-Dihydroorotate + Menaquinone 6 <-> Orotate + Menaquinol 6  (cytosol)
   Genes: WP_027392280.1
Subsystem: UTP/CTP de novo Synthesis

1. 1,2-Dihydroxy-1,2-dihydrophenylacetyl-CoA Hydratase/Isomerase/Ketothiolase complex
   CoA + 2 H2O + 1,2-Dihydroxy-1,2-dihydrophenylacetyl-CoA -> (3S)-3-Hydroxyadipyl-CoA + Acetyl-CoA + H+ + H2  (cytosol)
   Genes: WP_027395275.1 and WP_027395279.1 and WP_027395280.1
Subsystem: Phenylacetyl-CoA pathway

1. 6,7-dihydropteridine reductase, EC 1.5.1.34
   H+ + NADH + 6,7-Dihydrobiopterin -> NAD+ + Tetrahydrobiopterin  (cytosol)
   Genes: WP_027392853.1
Subsystem: Tetrahydrobiopterin

1. Decaprenyl synthase, EC 2.5.1.91
   Farnesyl diphosphate + 7 Isopentenyl diphosphate -> 7 Diphosphate + All trans Decaprenyl diphosphate  (cytosol)
   Genes: WP_027393481.1
2. Undecaprenyl-diphosphate synthase
   Isopentenyl diphosphate + All trans Decaprenyl diphosphate -> Diphosphate + Undecaprenyl diphosphate  (cytosol)
   Genes: WP_027393481.1
Subsystem: Polyprenyl Metabolism

1. Dihydrouracil dehydrogenase (NADP), EC 1.3.1.2
   5,6-dihydrouracil + NADP+ <-> H+ + NADPH + Uracil  (cytosol)
   Genes: WP_027394704.1
Subsystem: Pyrimidine catabolism

1. Endoglucanase (beta-1,4 glc) (extracellular)
   124 H2O + Celluose (n=500 repeating units, beta-1,4 glc) -> 125 Cellulose (n=4 repeating units)  (extracellular space)
   Genes: WP_027392491.1
Subsystem: Cellulose Metabolism

1. FAS200
   3 H+ + Malonyl-CoA + 2 NADPH + Octadecanoate (n-C18:0) -> CO2 + CoA + H2O + 2 NADP+ + Arachidic acid  (cytosol)
Subsystem: Fatty Acid Metabolism

1. Quinon:iron(III) oxidoreductase
   2 Fe3+ [extracellular space] + Ubiquinol [cytosol] -> 2 Fe2+ [extracellular space] + 2 H+ [extracellular space] + Ubiquinone [cytosol]
2. Succinate dehydrogenase cytochrome b
   FADH2 + Ubiquinone -> FAD + Ubiquinol  (cytosol)
   Genes: WP_051336271.1
Subsystem: Energy Metabolism

1. Ferredoxin---NADP+ reductase, EC 1.18.1.2
   H+ + NADP+ + 2 Reduced ferredoxin <-> NADPH + 2 Oxidized ferredoxin  (cytosol)
Subsystem: Photosynthesis

1. GADktpp, EC 1.1.99.3
   FAD [cytosol] + D-Gluconate [periplasm] <-> FADH2 [cytosol] + 2-Dehydro-D-gluconate [periplasm]
   Genes: WP_027391996.1 and WP_081415709.1
Subsystem: Glycolysis

1. Glycine cleavage complex, EC 2.1.2.10
   5,6,7,8-Tetrahydrofolate + S Aminomethyldihydrolipoylprotein -> 5,10-Methylenetetrahydrofolate + Ammonium + Dihydrolipolprotein  (cytosol)
   Genes: WP_027391246.1 or (WP_027391246.1 and WP_027393449.1)
Subsystem: One carbon pool by folate

1. Glycogen hydrolysis by samylases
   1124 H2O + Glycogen (n=1500 repeat units) (glc alpha 1,4/6 glc) -> 750 D-Glucose + 375 Maltose  (extracellular space)
   Genes: WP_027394064.1
Subsystem: Glycogen Metabolism

1. Glycine oxidase, EC 1.4.3.19, 1.4.3.3
   Glycine + H2O + O2 -> Glyoxylate + Hydrogen peroxide + Ammonium  (cytosol)
   Genes: WP_027395014.1
Subsystem: Glyoxylate and dicarboxylate metabolism

1. Glutathione peridoxase, EC 1.11.1.9
   2 Reduced glutathione + Hydrogen peroxide -> Oxidized glutathione + 2 H2O  (cytosol)
   Genes: WP_051336391.1
2. 5-Oxoproline amidohydrolase (ATP-hydrolysing) (ir), EC 3.5.2.9
   ATP + 2 H2O + 5-Oxoproline -> ADP + L-Glutamate + H+ + Phosphate  (cytosol)
Subsystem: Glutathione metabolism

1. HCO3 equilibration reaction, EC 4.2.1.1
   CO2 + H2O <-> H+ + Bicarbonate  (cytosol)
   Genes: WP_027394323.1 or WP_035086035.1 (can also be spontaneous)
Subsystem: Butanoate metabolism

1. Hydroxymethylglutaryl-CoA lyase, EC 4.1.3.4
   Hydroxymethylglutaryl CoA -> Acetoacetate + Acetyl-CoA  (cytosol)
   Genes: WP_027392277.1
Subsystem: Terpenoid backbone biosynthesis

1. 3-(3-hydroxyphenyl)propionate transport via proton symport, reversible
   3-(3-hydroxy-phenyl)propionate [extracellular space] + H+ [extracellular space] <-> 3-(3-hydroxy-phenyl)propionate [cytosol] + H+ [cytosol]
   Genes: WP_027395443.1
Subsystem: Putative Transporters

1. B-ketoacyl synthetase (palmitate, n-C16:0), EC 2.3.1.85
   Acetyl-CoA + 20 H+ + 7 Malonyl-CoA + 14 NADPH -> 7 CO2 + 8 CoA + 6 H2O + Hexadecanoate (n-C16:0) + 14 NADP+  (cytosol)
   Genes: WP_027392632.1 and WP_027394585.1
Subsystem: Fatty acid elongation

1. LDH D1
   D-Lactate + Menaquinone 6 -> Pyruvate + Menaquinol 6  (cytosol)
   Genes: WP_027391224.1
Subsystem: Respiratory chain

1. Laminaribiase
   H2O + Laminaribiose -> 2 D-Glucose  (cytosol)
   Genes: WP_027394951.1
2. Laminarinase (extracellular)
   14 H2O + Laminarin (n=30 repeat units, beta -1,3 glc) -> 15 Laminaribiose  (extracellular space)
   Genes: WP_027392838.1
Subsystem: Laminarine Metabolism

1. Ammomnium proton dissociation
   H+ + Ammonia <-> Ammonium  (cytosol)
   Genes: none (spontaneous)
Subsystem: Other

1. Nucleoside-triphosphatase (ATP), EC 3.6.4.9
   ATP + H2O -> ADP + H+ + Phosphate  (cytosol)
   Genes: WP_027392389.1 or WP_027393093.1 or WP_027393992.1
2. ATP maintenance requirement, EC 3.6.1.15, 3.6.1.3, 3.6.1.5
   ATP + H2O -> ADP + H+ + Phosphate  (cytosol)
   Genes: none (spontaneous)
Subsystem: Biomass and maintenance functions

1. NTRARz
   Nitrate + Reduced thioredoxin -> H2O + Nitrite + Oxidized thioredoxin  (cytosol)
   Genes: WP_027392864.1
Subsystem: Nitrite metabolism

1. Phenylacetic acid transport via outer membrane porin
   Phenylacetic acid [extracellular space] <-> Phenylacetic acid [periplasm]
   Genes: WP_027392000.1
Subsystem: Aromatic Acid Breakdown

1. Pyruvate dehydrogenase (lipoamide), EC 1.2.4.1
   H+ + Pyruvate + Lipoamide -> CO2 + S-Acetyldihydrolipoamide  (cytosol)
   Genes: WP_027391307.1
2. Pyruvate dehydrogenase (dihydrolipoamide) reversible, EC 2.3.1.12
   CoA + S-Acetyldihydrolipoamide <-> Acetyl-CoA + Dihydrolipoamide  (cytosol)
Subsystem: Gluconeogenesis

1. Phenylacetyl-CoA oxygenase/reductase
   H2 + O2 + Phenylacetyl-CoA -> 1,2-Dihydroxy-1,2-dihydrophenylacetyl-CoA  (cytosol)
Subsystem: Phenylalanine metabolism

1. L-Phenylalanine,tetrahydrobiopterin:oxygen oxidoreductase (4-hydroxylating) Phenylalanine, tyrosine and tryptophan biosynthesis EC:1.14.16.1
   O2 + L-Phenylalanine + Tetrahydrobiopterin -> H2O + L-Tyrosine + 6,7-Dihydrobiopterin  (cytosol)
   Genes: WP_027395266.1
Subsystem: Homogentisate Pathway

1. Polyphosphate kinase
   ATP + Diphosphate -> ADP + Inorganic triphosphate  (cytosol)
   Genes: WP_027391205.1 or WP_027395471.1
2. Polyphosphate kinase
   ATP + Phosphate -> ADP + Diphosphate  (cytosol)
   Genes: WP_027391205.1 or WP_027395471.1
Subsystem: Respiration

1. Pyridoxine oxidase, EC 1.4.3.5
   O2 + Pyridoxine -> Hydrogen peroxide + Pyridoxal  (cytosol)
   Genes: WP_027391202.1 or WP_027392254.1
Subsystem: Vitamin B6 metabolism

1. Pyridoxal oxidase, EC 1.4.3.5
   2 Hydrogen peroxide + Pyridoxamine -> 2 H2O + Ammonium + 0.5 O2 + Pyridoxal  (cytosol)
   Genes: WP_027391202.1 or WP_027392254.1
Subsystem: Pyridoxine Metabolism

1. Raffinose hydrolyzing enzyme, EC 3.2.1.26
   H2O + Raffinose -> D-Fructose + Melibiose  (cytosol)
   Genes: WP_027393819.1
Subsystem: Raffinose Metabolism

1. Raffinose hydrolase, EC 3.2.1.26
   H2O + Raffinose -> D-Fructose + Melibiose  (periplasm)
   Genes: WP_027393819.1
Subsystem: Alternate Carbon source

1. D sorbitol dehydrogenase  D fructose producing, EC 1.1.1.15
   NAD+ + D-Sorbitol -> D-Fructose + H+ + NADH  (cytosol)
   Genes: WP_027395204.1
Subsystem: Fructose and mannose metabolism

1. D sorbitol transport in via proton symport
   H+ [extracellular space] + D-Sorbitol [extracellular space] -> H+ [cytosol] + D-Sorbitol [cytosol]
   Genes: WP_027395934.1
Subsystem: Secondary transporters

1. Sucrose phosphate synthase, EC 2.4.1.14
   D-Fructose 6-phosphate + UDPglucose -> H+ + Sucrose 6-phosphate + UDP  (cytosol)
   Genes: WP_027394445.1
Subsystem: Glycogen and sucrose metabolism

1. Succinate transport via ABC system
   ATP [cytosol] + H2O [cytosol] + Succinate [extracellular space] -> ADP [cytosol] + H+ [cytosol] + Phosphate [cytosol] + Succinate [cytosol]
   Genes: WP_027393354.1
Subsystem: SUCC transport

1. Sulfite reductase  NADPH2, EC 1.8.1.2
   4 H+ + 3 NADPH + Sulfite -> 3 H2O + Hydrogen sulfide + 3 NADP+  (cytosol)
   Genes: WP_027392281.1
Subsystem: Phosphate and sulfur

1. Hydrogen peroxide reductase (thioredoxin), EC 1.11.1.16
   Hydrogen peroxide + Reduced thioredoxin -> 2 H2O + Oxidized thioredoxin  (cytosol)
   Genes: (WP_027391767.1 and WP_027394894.1) or (WP_027391767.1 and WP_051335985.1)
Subsystem: Cofactor and Prosthetic Group Metabolism

1. UDP-N-acetyl-D-glucosamine 2-epimerase (Hydrolysis), EC 5.1.3.7
   H2O + UDP-N-acetyl-D-glucosamine -> N-Acetyl-D-mannosamine + H+ + UDP  (cytosol)
   Genes: WP_027394473.1
Subsystem: Aminosugar metabolism